Valine, leucine and isoleucine biosynthesis - Methylosinus sp. C49
KEGG pathway mecq00290
Organism: Methylosinus sp. C49 (Prokaryotes > Bacteria > Alphaproteobacteria > Methylosinus)
Genes are placed on KEGG's reference pathway by orthology. The organism may not use every step.
Class: Metabolism > Amino acid metabolism

## Valine/isoleucine biosynthesis, pyruvate => valine / 2-oxobutanoate => isoleucine (module M00019, complete in this genome)
1) Pyruvate => (S)-2-Acetolactate. (S)-2-Acetolactate + CO2 <=> 2 Pyruvate (R00226, EC 2.2.1.6). Catalysed by acetolactate synthase I/II/III large subunit: MSC49_10610; acetolactate synthase I/III small subunit: ilvH (MSC49_10620).
2) (S)-2-Acetolactate <=> 3-Hydroxy-3-methyl-2-oxobutanoic acid (R05071, EC 1.1.1.86). Catalysed by ketol-acid reductoisomerase: ilvC (MSC49_10630).
3) 3-Hydroxy-3-methyl-2-oxobutanoic acid <=> (R)-2,3-Dihydroxy-3-methylbutanoate. (R)-2,3-Dihydroxy-3-methylbutanoate + NADP+ <=> 3-Hydroxy-3-methyl-2-oxobutanoic acid + NADPH + H+ (R04440, EC 1.1.1.86). Catalysed by ketol-acid reductoisomerase: ilvC.
Alternative to steps 2-3: (S)-2-Acetolactate => (R)-2,3-Dihydroxy-3-methylbutanoate. (R)-2,3-Dihydroxy-3-methylbutanoate + NADP+ <=> (S)-2-Acetolactate + NADPH + H+ (R04439, EC 1.1.1.86). Catalysed by ketol-acid reductoisomerase: ilvC.
4) (R)-2,3-Dihydroxy-3-methylbutanoate => 3-Methyl-2-oxobutanoic acid. (R)-2,3-Dihydroxy-3-methylbutanoate <=> 3-Methyl-2-oxobutanoic acid + H2O (R04441, EC 4.2.1.9). Catalysed by dihydroxy-acid dehydratase: ilvD1 (MSC49_26500).
5) 3-Methyl-2-oxobutanoic acid => L-Valine. L-Valine + 2-Oxoglutarate <=> 3-Methyl-2-oxobutanoic acid + L-Glutamate (R01214, EC 2.6.1.42). Catalysed by branched-chain amino acid aminotransferase: MSC49_26590, MSC49_36260.
6) New starting compound: 2-Oxobutanoate => (S)-2-Aceto-2-hydroxybutanoate. Pyruvate + 2-Oxobutanoate <=> (S)-2-Aceto-2-hydroxybutanoate + CO2 (R08648, EC 2.2.1.6). Catalysed by acetolactate synthase I/II/III large subunit: MSC49_10610; acetolactate synthase I/III small subunit: ilvH.
7) (S)-2-Aceto-2-hydroxybutanoate <=> (R)-3-Hydroxy-3-methyl-2-oxopentanoate (R05069, EC 1.1.1.86). Catalysed by ketol-acid reductoisomerase: ilvC.
8) (R)-3-Hydroxy-3-methyl-2-oxopentanoate <=> (R)-2,3-Dihydroxy-3-methylpentanoate. (R)-2,3-Dihydroxy-3-methylpentanoate + NADP+ <=> (R)-3-Hydroxy-3-methyl-2-oxopentanoate + NADPH + H+ (R05068, EC 1.1.1.86). Catalysed by ketol-acid reductoisomerase: ilvC.
9) (R)-2,3-Dihydroxy-3-methylpentanoate => (S)-3-Methyl-2-oxopentanoic acid. (R)-2,3-Dihydroxy-3-methylpentanoate <=> (S)-3-Methyl-2-oxopentanoic acid + H2O (R05070, EC 4.2.1.9). Catalysed by dihydroxy-acid dehydratase: ilvD1.
10) (S)-3-Methyl-2-oxopentanoic acid => L-Isoleucine. L-Isoleucine + 2-Oxoglutarate <=> (S)-3-Methyl-2-oxopentanoic acid + L-Glutamate (R02199, EC 2.6.1.42). Catalysed by branched-chain amino acid aminotransferase: MSC49_26590, MSC49_36260.

## Leucine biosynthesis, 2-oxoisovalerate => 2-oxoisocaproate (module M00432, complete in this genome)
1) 3-Methyl-2-oxobutanoic acid + Acetyl-CoA => alpha-Isopropylmalate. alpha-Isopropylmalate + CoA <=> Acetyl-CoA + 3-Methyl-2-oxobutanoic acid + H2O (R01213, EC 2.3.3.13). Catalysed by 2-isopropylmalate synthase: leuA (MSC49_05050), MSC49_29570.
2) alpha-Isopropylmalate <=> (2R,3S)-3-Isopropylmalate. alpha-Isopropylmalate <=> 2-Isopropylmaleate + H2O (R03968, EC 4.2.1.33). Catalysed by 3-isopropylmalate/(R)-2-methylmalate dehydratase large subunit: leuC2 (MSC49_17510); 3-isopropylmalate/(R)-2-methylmalate dehydratase small subunit: leuD (MSC49_05950). Then: (2R,3S)-3-Isopropylmalate <=> 2-Isopropylmaleate + H2O (R04001, EC 4.2.1.33). Catalysed by 3-isopropylmalate/(R)-2-methylmalate dehydratase large subunit: leuC2; 3-isopropylmalate/(R)-2-methylmalate dehydratase small subunit: leuD.
3) (2R,3S)-3-Isopropylmalate => 4-Methyl-2-oxopentanoate. (2R,3S)-3-Isopropylmalate + NAD+ <=> (2S)-2-Isopropyl-3-oxosuccinate + NADH + H+ (R04426, EC 1.1.1.85). Catalysed by 3-isopropylmalate dehydrogenase: leuB2 (MSC49_08440). Then: 4-Methyl-2-oxopentanoate + CO2 <=> (2S)-2-Isopropyl-3-oxosuccinate (R01652). Non-enzymatic.

## Isoleucine biosynthesis, pyruvate => 2-oxobutanoate (module M00535, partly present)
1) Pyruvate => (R)-2-Methylmalate. Reaction R07399. No gene is listed for this step.
2) (R)-2-Methylmalate => 2-Methylmaleate. (R)-2-Methylmalate <=> 2-Methylmaleate + H2O (R03896, EC 4.2.1.35). Catalysed by 3-isopropylmalate/(R)-2-methylmalate dehydratase large subunit: leuC2; 3-isopropylmalate/(R)-2-methylmalate dehydratase small subunit: leuD.
3) 2-Methylmaleate => D-erythro-3-Methylmalate. 2-Methylmaleate + H2O <=> D-erythro-3-Methylmalate (R03898, EC 4.2.1.35). Catalysed by 3-isopropylmalate/(R)-2-methylmalate dehydratase large subunit: leuC2; 3-isopropylmalate/(R)-2-methylmalate dehydratase small subunit: leuD.
4) D-erythro-3-Methylmalate => 2-Oxobutanoate. 2-Oxobutanoate + CO2 + NADH + H+ <=> D-erythro-3-Methylmalate + NAD+ (R00994, EC 1.1.1.85). Catalysed by 3-isopropylmalate dehydrogenase: leuB2.

## Further reactions
L-Threonine => 2-Oxobutanoate. L-Threonine <=> 2-Oxobutanoate + Ammonia (R00996, EC 4.3.1.19). Catalysed by threonine dehydratase: MSC49_11960.
L-Leucine <=> 4-Methyl-2-oxopentanoate. L-Leucine + 2-Oxoglutarate <=> 4-Methyl-2-oxopentanoate + L-Glutamate (R01090, EC 2.6.1.42). Catalysed by branched-chain amino acid aminotransferase: MSC49_26590, MSC49_36260.

## Modules complete in this genome
Valine/isoleucine biosynthesis, pyruvate => valine / 2-oxobutanoate => isoleucine (M00019)
Isoleucine biosynthesis, threonine => 2-oxobutanoate => isoleucine (M00570)
Leucine biosynthesis, 2-oxoisovalerate => 2-oxoisocaproate (M00432)
